A KEGG organism pathway
Organism: Candidatus Nucleicultrix amoebiphila (Prokaryotes > Bacteria > Alphaproteobacteria > Nucleicultrix)
Derived from the reference map by orthology, which does not show that the pathway is active here.

Reactions
* D-Alanine => D-Alanyl-D-alanine. ATP + 2 D-Alanine <=> ADP + Orthophosphate + D-Alanyl-D-alanine (R01150, EC 6.3.2.4). Catalysed by D-alanine-D-alanine ligase: GQ61_09010.
* L-Aspartate <=> D-Aspartate (R00491, EC 5.1.1.13). Catalysed by aspartate racemase: GQ61_08690.
* D-Glutamate => UDP-N-acetylmuramoyl-L-alanyl-D-glutamate. ATP + UDP-N-acetylmuramoyl-L-alanine + D-Glutamate <=> ADP + Orthophosphate + UDP-N-acetylmuramoyl-L-alanyl-D-glutamate (R02783, EC 6.3.2.9). Catalysed by UDP-N-acetylmuramoylalanine--D-glutamate ligase: GQ61_08985.

Compounds on the reference map, across all species
Pyruvate; L-Glutamate; 2-Oxoglutarate; Oxaloacetate; Glycine; L-Alanine; L-Lysine; L-Aspartate; L-Arginine; L-Glutamine; L-Serine; L-Methionine; L-Ornithine; L-Phenylalanine; Acetaldehyde; L-Cysteine; D-Alanine; Putrescine; L-Histidine; L-Proline; Phenylpyruvate; L-Threonine; D-Glutamate; D-Aspartate; 5-Aminopentanoate; 2,5-Dioxopentanoate; D-Ornithine; N-Acetyl-L-glutamate; LL-2,6-Diaminoheptanedioate; meso-2,6-Diaminoheptanedioate; UDP-N-acetylmuramoyl-L-alanyl-D-glutamate; D-Lysine; D-Serine; D-Proline; D-Arginine; D-Cysteine; D-Glutamine; D-Threonine; D-Methionine; D-Alanyl-D-alanine; 5-Amino-2-oxopentanoic acid; Hydroxyproline; 4-Methylthio-2-oxobutanoic acid; Bacitracin; Cadaverine; D-Lombricine; 5-Oxo-D-proline; D-Phenylalanine; N-Phospho-D-lombricine; 6-Amino-2-oxohexanoate; 2-Amino-4-oxopentanoic acid; cis-4-Hydroxy-D-proline; 1-Pyrroline-2-carboxylate; 5-Guanidino-2-oxopentanoate; 5-D-Glutamyl-D-glutamyl-peptide; (2R,4S)-2,4-Diaminopentanoate; O-D-Alanyl-poly(ribitol phosphate); 1-Pyrroline-4-hydroxy-2-carboxylate; D-Alanyl-alanyl-poly(glycerolphosphate); (2R,5S)-2,5-Diaminohexanoate; N-Acetyl-D-phenylalanine; 2-Amino-5-oxohexanoate; Linatine; 2-Oxo-4-hydroxy-5-aminovalerate; Pyrrole-2-carboxylate; D-Histidine; Staphylopine; (2S)-2-Amino-4-{[(1R)-1-carboxy-2-(1H-imidazol-4-yl)ethyl]amino}butanoate; N-Acetyl-D-glutamate

Name of this pathway: D-Amino acid metabolism - Candidatus Nucleicultrix amoebiphila
KEGG pathway naf00470
Class: Metabolism > Metabolism of other amino acids

Related pathways
* Glycolysis / Gluconeogenesis; Citrate cycle (TCA cycle); Alanine, aspartate and glutamate metabolism; Glycine, serine and threonine metabolism; Cysteine and methionine metabolism; Lysine degradation; Arginine and proline metabolism; Histidine metabolism; Phenylalanine metabolism; Peptidoglycan biosynthesis; Pyruvate metabolism
